UMP biosynthesis via salvage pathway in Providencia sneebia DSM 19967

Class: Pyrimidine metabolism. Proteins placed by automatic annotation (unreviewed entries).

Sub-pathway: UMP from uridine
Step 1 of 1: uridine/cytidine kinase (EC 2.7.1.48). Genes: udk (OO7_06444, K8WCQ5)
  cytidine + ATP = CMP + ADP + H(+) [RHEA:24674]
  uridine + ATP = UMP + ADP + H(+) [RHEA:16825]

Sub-pathway: uracil from uridine (phosphorylase route)
Step 1 of 1: uridine phosphorylase (EC 2.4.2.3); pyrimidine-nucleoside phosphorylase (EC 2.4.2.2). Genes: OO7_15788 (K8VZT5)
  uridine + phosphate = alpha-D-ribose 1-phosphate + uracil [RHEA:24388]

Sub-pathway: UMP from uracil
Step 1 of 1: uracil phosphoribosyltransferase (EC 2.4.2.9). Genes: upp (OO7_10357, K8W6V0)
  UMP + diphosphate = 5-phospho-alpha-D-ribose 1-diphosphate + uracil [RHEA:13017]
